Organism: Targowskia paracuniculus. Proteins placed by automatic annotation (unreviewed entries).

Sub-pathway: 2-amino-4-hydroxy-6-hydroxymethyl-7,8-dihydropteridine diphosphate from 7,8-dihydroneopterin triphosphate
Step 3 of 4: dihydroneopterin aldolase (EC 4.1.2.25); 7,8-dihydroneopterin epimerase (EC 5.1.99.8). Genes: B0187_03415 (A0A1T0ATC9)
  7,8-dihydroneopterin = 6-hydroxymethyl-7,8-dihydropterin + glycolaldehyde [RHEA:10540]
  7,8-dihydroneopterin = 7,8-dihydromonapterin [RHEA:45328]

Sub-pathway: 7,8-dihydrofolate from 2-amino-4-hydroxy-6-hydroxymethyl-7,8-dihydropteridine diphosphate and 4-aminobenzoate
Step 1 of 2: dihydropteroate synthase (EC 2.5.1.15). Genes: B0187_00410 (A0A1T0AWH0)
  (7,8-dihydropterin-6-yl)methyl diphosphate + 4-aminobenzoate = 7,8-dihydropteroate + diphosphate [RHEA:19949]
Step 2 of 2: tetrahydrofolate synthase (EC 6.3.2.17); dihydrofolate synthase (EC 6.3.2.12). Genes: B0187_04835 (A0A1T0ASG9)
  (6S)-5,6,7,8-tetrahydrofolyl-(gamma-L-Glu)(n) + L-glutamate + ATP = (6S)-5,6,7,8-tetrahydrofolyl-(gamma-L-Glu)(n+1) + ADP + phosphate + H(+) [RHEA:10580]
  7,8-dihydropteroate + L-glutamate + ATP = 7,8-dihydrofolate + ADP + phosphate + H(+) [RHEA:23584]
  10-formyltetrahydrofolyl-(gamma-L-Glu)(n) + L-glutamate + ATP = 10-formyltetrahydrofolyl-(gamma-L-Glu)(n+1) + ADP + phosphate + H(+) [RHEA:51904]
  (6R)-5,10-methylenetetrahydrofolyl-(gamma-L-Glu)(n) + L-glutamate + ATP = (6R)-5,10-methylenetetrahydrofolyl-(gamma-L-Glu)(n+1) + ADP + phosphate + H(+) [RHEA:51912]

Sub-pathway: 5,6,7,8-tetrahydrofolate from 7,8-dihydrofolate
Step 1 of 1: dihydrofolate reductase (EC 1.5.1.3). Genes: B0187_05175 (A0A1T0ARM4)
  (6S)-5,6,7,8-tetrahydrofolate + NADP(+) = 7,8-dihydrofolate + NADPH + H(+) [RHEA:15009]

Not placed at a step:
Other members. Genes: B0187_08485 (A0A1T0AQP0)

Pathway: tetrahydrofolate biosynthesis (cofactor biosynthesis) in Targowskia paracuniculus.
